Translation factors in Rhodopirellula baltica SH 1

Genome GCF_000196115.1 (Planctomycetota); 11 of 21 orthologous groups present.

- SUI1, Translation initiation factor 1 (eIF-1/SUI1) (COG0023): RB_RS21330 (WP_007326321.1, 127 aa)
- TufA, Translation elongation factor EF-Tu, a GTPase (COG0050): RB_RS16140 (WP_011121621.1, 398 aa)
- Pth, Peptidyl-tRNA hydrolase (COG0193; EC 3.1.1.29): RB_RS20370 (WP_011122535.1, 190 aa)
  an N-acyl-L-alpha-aminoacyl-tRNA + H2O = an N-acyl-L-amino acid + a tRNA + H(+)
- PrfA, Protein chain release factor RF1 (COG0216): RB_RS19030 (WP_007328933.1, 360 aa)
- Efp, Translation elongation factor P (EF-P)/translation initiation factor 5A (eIF-5A) (COG0231): RB_RS02430 (WP_007333924.1, 189 aa), RB_RS26205 (WP_007340258.1, 187 aa)
- Tsf, Translation elongation factor EF-Ts (COG0264): RB_RS22000 (WP_007325915.1, 326 aa)
- InfC, Translation initiation factor IF-3 (COG0290): RB_RS25340 (WP_007329878.1, 176 aa)
- InfA, Translation initiation factor IF-1 (COG0361): RB_RS21625 (WP_007328023.1, 73 aa)
- FusA, Translation elongation factor EF-G, a GTPase (COG0480): RB_RS10955 (WP_011120445.1, 695 aa), RB_RS15945 (WP_011121593.1, 724 aa)
- InfB, Translation initiation factor IF-2, a GTPase (COG0532): RB_RS11090 (WP_011120484.1, 1038 aa)
- PrfB, Protein chain release factor PrfB (COG1186): RB_RS26090 (WP_007340070.1, 189 aa), RB_RS26925 (WP_007329166.1, 142 aa)
Not found in this genome: SUI2 (COG1093), GCD2 (COG1184), eRF1 (COG1503), GCD7 (COG1601), TIF6 (COG1976), EFB1 (COG2092), SelB (COG3276), PrfC (COG4108), TEF1 (COG5256), GCD11 (COG5257)
